Tyrosine metabolism - Thiomonas arsenitoxydans
KEGG pathway thi00350
Organism: Thiomonas arsenitoxydans (Prokaryotes > Bacteria > Betaproteobacteria > Thiomonas)
Projected from a reference pathway through KEGG orthologs, so not all of it need apply to this organism.
Class: Metabolism > Amino acid metabolism

Tyrosine degradation, tyrosine => homogentisate (module M00044, partly present)
Step 1: L-Tyrosine <=> 3-(4-Hydroxyphenyl)pyruvate. L-Tyrosine + 2-Oxoglutarate <=> 3-(4-Hydroxyphenyl)pyruvate + L-Glutamate (R00734, EC 2.6.1.57, 2.6.1.9). Catalysed by histidinol-phosphate aminotransferase: THI_1114, hisC (THI_2304); aromatic-amino-acid transaminase: tyrB (THI_2281).
Step 2: 3-(4-Hydroxyphenyl)pyruvate => Homogentisate. 3-(4-Hydroxyphenyl)pyruvate + Oxygen <=> Homogentisate + CO2 (R02521, EC 1.13.11.27). Catalysed by 4-hydroxyphenylpyruvate dioxygenase: lly (THI_1260).
Step 3: Homogentisate => 4-Maleylacetoacetate. Reaction R02519. No gene is listed for this step.
Step 4: 4-Maleylacetoacetate <=> 4-Fumarylacetoacetate (R03181, EC 5.2.1.2). Catalysed by maleylacetoacetate isomerase: maiA (THI_1262).
Step 5: 4-Fumarylacetoacetate => Acetoacetate + Fumarate. Acetoacetate + Fumarate <=> 4-Fumarylacetoacetate + H2O (R01364, EC 3.7.1.2). Catalysed by fumarylacetoacetate (FAA) hydrolase: THI_1263, THI_3537.

Further reactions
- 3-Fumarylpyruvate => Pyruvate + Fumarate. 3-Fumarylpyruvate + H2O <=> Fumarate + Pyruvate (R01085, EC 3.7.1.20). Catalysed by fumarylpyruvate hydrolase: THI_1573.
- Succinate semialdehyde => Succinate. Succinate semialdehyde + NAD+ + H2O <=> Succinate + NADH + H+ (R00713, EC 1.2.1.16). Catalysed by succinate-semialdehyde dehydrogenase / glutarate-semialdehyde dehydrogenase: gabD (THI_1017).
- Succinate semialdehyde => Succinate. Succinate semialdehyde + NADP+ + H2O <=> Succinate + NADPH + H+ (R00714, EC 1.2.1.16, 1.2.1.79). Catalysed by succinate-semialdehyde dehydrogenase / glutarate-semialdehyde dehydrogenase: gabD.
